Organism: Daucus carota
Source: MapMan bin assignment (PLAZA 5.0)

Pyrroline-5-carboxylate synthetase (4):
DCAR_011746, DCAR_015464, DCAR_027589, DCAR_028770

Pyrroline-5-carboxylate reductase (1):
DCAR_020545

MapMan bin: Amino acid metabolism > biosynthesis > glutamate family > glutamate-derived amino acids > proline > main pathway
Identifier: 4.1.1.1.4.1
Parent bin: Amino acid metabolism > biosynthesis > glutamate family > glutamate-derived amino acids > proline
Child terms with annotated genes: Amino acid metabolism > biosynthesis > glutamate family > glutamate-derived amino acids > proline > main pathway > pyrroline-5-carboxylate synthetase (4); Amino acid metabolism > biosynthesis > glutamate family > glutamate-derived amino acids > proline > main pathway > pyrroline-5-carboxylate reductase (1)
